One subsystem of EMBL GEMs Methylomonas methanica MC09, a genome-scale metabolic model of Methylomonas methanica MC09: 3 reactions and 3 genes.
The model file names no subsystems; reactions are grouped by the subsystem or pathway that their identifiers have in BiGG, VMH, KEGG or MetaCyc, so a group may be only a fragment of its pathway.

- L-Homoserine + NAD+ <=> L-Aspartate 4-semialdehyde + H+ + NADH in the cytosol. HSDx (EC 1.1.1.3), encoded by WP_013819452.1.
- L-Allo-threonine => Acetaldehyde + Glycine in the cytosol. L-allo-Threonine Aldolase (EC 4.1.2.5), encoded by WP_013817192.1 or WP_013819337.1.
- L-Threonine => Acetaldehyde + Glycine in the cytosol. Threonine aldolase (EC 4.1.2.5), encoded by WP_013817192.1 or WP_013819337.1.

Genes: WP_013819452.1, WP_013817192.1, WP_013819337.1

Subsystem: Glycine, serine, alanine, and threonine metabolism